Transport in synthetic bacterium JCVI-Syn3A
Subsystem of sm08_JCVI-syn3A (BeeAnka/EFMlrs), a genome-scale metabolic model of synthetic bacterium JCVI-Syn3A. It holds 42 reactions and 41 genes.
The model file names no subsystems; reactions are grouped by the subsystem or pathway that their identifiers have in BiGG, VMH, KEGG or MetaCyc, so a group may be only a fragment of its pathway.

- ATP [cytosol] + H2O [cytosol] + 3 H+ [cytosol] => ADP [cytosol] + 4 H+ [extracellular space] + Phosphate [cytosol]. ATPase, encoded by MMSYN1_0789 and MMSYN1_0790 and MMSYN1_0791 and MMSYN1_0792 and MMSYN1_0793 and MMSYN1_0794 and MMSYN1_0795 and MMSYN1_0796.
- D-Glucose [extracellular space] + Phosphoenolpyruvate [cytosol] => D-Glucose 6-phosphate [cytosol] + Pyruvate [cytosol]. D-glucose transport via PEP:Pyr PTS, encoded by MMSYN1_0233 and MMSYN1_0694 and MMSYN1_0234 and MMSYN1_0779.
- Acetate [cytosol] + H+ [cytosol] => Acetate [extracellular space] + H+ [extracellular space]. ACt, no gene assigned.
- fatty acid [extracellular space] => fatty acid [cytosol]. FAt, no gene assigned.
- cholesterol [extracellular space] => cholesterol [cytosol]. CHOLt, no gene assigned.
- triacylglycerol [extracellular space] => triacylglycerol [cytosol]. TAGt, no gene assigned.
- ATP [cytosol] + H2O [cytosol] + riboflavin [extracellular space] => ADP [cytosol] + H+ [cytosol] + Phosphate [cytosol] + Riboflavin [cytosol]. RIBFLVabc, encoded by MMSYN1_0641 and MMSYN1_0642 and MMSYN1_0643 and MMSYN1_0877.
- ATP [cytosol] + H2O [cytosol] + pyridoxal phosphate [extracellular space] => ADP [cytosol] + H+ [cytosol] + Phosphate [cytosol] + pyridoxal phosphate [cytosol]. P5Pabc, encoded by MMSYN1_0641 and MMSYN1_0642 and MMSYN1_0643 and MMSYN1_0345.
- 5-formyltetrahydrofolate [extracellular space] + ATP [cytosol] + H2O [cytosol] => 5-Formyltetrahydrofolate [cytosol] + ADP [cytosol] + H+ [cytosol] + Phosphate [cytosol]. 5FTHFabc, encoded by MMSYN1_0641 and MMSYN1_0642 and MMSYN1_0643 and MMSYN1_0822.
- ATP [cytosol] + CoA [extracellular space] + H2O [cytosol] => ADP [cytosol] + CoA [cytosol] + H+ [cytosol] + Phosphate [cytosol]. COAabc, encoded by MMSYN1_0641 and MMSYN1_0642 and MMSYN1_0643 and MMSYN1_0836.
- ATP [cytosol] + H2O [cytosol] + thiamin diphosphate [extracellular space] => ADP [cytosol] + H+ [cytosol] + Phosphate [cytosol] + thiamin diphosphate [cytosol]. THMPPabc, encoded by MMSYN1_0706 and MMSYN1_0707 and MMSYN1_0708.
- ATP [cytosol] + H2O [cytosol] + spermine [extracellular space] => ADP [cytosol] + H+ [cytosol] + Phosphate [cytosol] + spermine [cytosol]. SPRMabc, encoded by MMSYN1_0195 and MMSYN1_0196 and MMSYN1_0197.
- ATP [cytosol] + Deoxycytidine [extracellular space] + H2O [cytosol] => ADP [cytosol] + Deoxycytidine [cytosol] + H+ [cytosol] + Phosphate [cytosol]. DCYTabc, encoded by MMSYN1_0008 and MMSYN1_0009 and MMSYN1_0010 and MMSYN1_0011.
- ATP [cytosol] + Deoxyuridine [extracellular space] + H2O [cytosol] => ADP [cytosol] + Deoxyuridine [cytosol] + H+ [cytosol] + Phosphate [cytosol]. DURIabc, encoded by MMSYN1_0008 and MMSYN1_0009 and MMSYN1_0010 and MMSYN1_0011.
- ATP [cytosol] + H2O [cytosol] + Thymidine [extracellular space] => ADP [cytosol] + H+ [cytosol] + Phosphate [cytosol] + Thymidine [cytosol]. THMDabc, encoded by MMSYN1_0008 and MMSYN1_0009 and MMSYN1_0010 and MMSYN1_0011.
- Adenosine [extracellular space] + ATP [cytosol] + H2O [cytosol] => Adenosine [cytosol] + ADP [cytosol] + H+ [cytosol] + Phosphate [cytosol]. ADNabc, encoded by MMSYN1_0008 and MMSYN1_0009 and MMSYN1_0010 and MMSYN1_0011.
- ATP [cytosol] + Deoxyadenosine [extracellular space] + H2O [cytosol] => ADP [cytosol] + Deoxyadenosine [cytosol] + H+ [cytosol] + Phosphate [cytosol]. DADNabc, encoded by MMSYN1_0008 and MMSYN1_0009 and MMSYN1_0010 and MMSYN1_0011.
- ATP [cytosol] + Guanosine [extracellular space] + H2O [cytosol] => ADP [cytosol] + Guanosine [cytosol] + H+ [cytosol] + Phosphate [cytosol]. GSNabc, encoded by MMSYN1_0008 and MMSYN1_0009 and MMSYN1_0010 and MMSYN1_0011.
- ATP [cytosol] + Deoxyguanosine [extracellular space] + H2O [cytosol] => ADP [cytosol] + Deoxyguanosine [cytosol] + H+ [cytosol] + Phosphate [cytosol]. DGSNabc, encoded by MMSYN1_0008 and MMSYN1_0009 and MMSYN1_0010 and MMSYN1_0011.
- H+ [extracellular space] + Uracil [extracellular space] => H+ [cytosol] + Uracil [cytosol]. Uracil transport in via proton symport, no gene assigned.
- ATP [cytosol] + H2O [cytosol] + Magnesium [extracellular space] => ADP [cytosol] + H+ [cytosol] + Magnesium [cytosol] + Phosphate [cytosol]. Magnesium transport via ABC system (EC 3.6.3.2), encoded by MMSYN1_0787.
- Chloride [extracellular space] => Chloride [cytosol]. CLt, no gene assigned.
- ATP [cytosol] + H2O [cytosol] + Phosphate [extracellular space] => ADP [cytosol] + H+ [cytosol] + 2 Phosphate [cytosol]. Phosphate transport via ABC system (EC 3.6.3.27), encoded by MMSYN1_0425 and MMSYN1_0426 and MMSYN1_0427.
- ATP [cytosol] + H2O [cytosol] + Tetra-L-threonine [extracellular space] => ADP [cytosol] + H+ [cytosol] + Phosphate [cytosol] + Tetra-L-threonine [cytosol]. THR4abc, encoded by MMSYN1_0165 and MMSYN1_0166 and MMSYN1_0167 and MMSYN1_0168 and MMSYN1_0169.
- ATP [cytosol] + H2O [cytosol] + Tetra-L-tryptophan [extracellular space] => ADP [cytosol] + H+ [cytosol] + Phosphate [cytosol] + Tetra-L-tryptophan [cytosol]. TRP4abc, encoded by MMSYN1_0165 and MMSYN1_0166 and MMSYN1_0167 and MMSYN1_0168 and MMSYN1_0169.
- ATP [cytosol] + H2O [cytosol] + Tetra-L-tyrosine [extracellular space] => ADP [cytosol] + H+ [cytosol] + Phosphate [cytosol] + Tetra-L-tyrosine [cytosol]. TYR4abc, encoded by MMSYN1_0165 and MMSYN1_0166 and MMSYN1_0167 and MMSYN1_0168 and MMSYN1_0169.
- ATP [cytosol] + H2O [cytosol] + Tetra-L-valine [extracellular space] => ADP [cytosol] + H+ [cytosol] + Phosphate [cytosol] + Tetra-L-valine [cytosol]. VAL4abc, encoded by MMSYN1_0165 and MMSYN1_0166 and MMSYN1_0167 and MMSYN1_0168 and MMSYN1_0169.
- ATP [cytosol] + H2O [cytosol] + Tetra-L-serine [extracellular space] => ADP [cytosol] + H+ [cytosol] + Phosphate [cytosol] + Tetra-L-serine [cytosol]. SER4abc, encoded by MMSYN1_0165 and MMSYN1_0166 and MMSYN1_0167 and MMSYN1_0168 and MMSYN1_0169.
- ATP [cytosol] + H2O [cytosol] + Tetra-L-methionine [extracellular space] => ADP [cytosol] + H+ [cytosol] + Tetra-L-methionine [cytosol] + Phosphate [cytosol]. MET4abc, encoded by MMSYN1_0165 and MMSYN1_0166 and MMSYN1_0167 and MMSYN1_0168 and MMSYN1_0169.
- L-Aspartate [extracellular space] + 2 H+ [extracellular space] => L-Aspartate [cytosol] + 2 H+ [cytosol]. ASPt2pr, encoded by MMSYN1_0886.
- L-Glutamate [extracellular space] + 2 H+ [extracellular space] => L-Glutamate [cytosol] + 2 H+ [cytosol]. GLUt2pr, encoded by MMSYN1_0886.
- H+ [extracellular space] + L-Isoleucine [extracellular space] => H+ [cytosol] + L-Isoleucine [cytosol]. ISOt2r, encoded by MMSYN1_0876 or MMSYN1_0878.
- L-Asparagine [extracellular space] + H+ [extracellular space] => L-Asparagine [cytosol] + H+ [cytosol]. L asparagine reversible transport via proton symport, encoded by MMSYN1_0876 or MMSYN1_0878.
- H+ [extracellular space] + L-Leucine [extracellular space] => H+ [cytosol] + L-Leucine [cytosol]. L leucine reversible transport via proton symport, encoded by MMSYN1_0876 or MMSYN1_0878.
- H+ [extracellular space] + L-Histidine [extracellular space] => H+ [cytosol] + L-Histidine [cytosol]. L histidine reversible transport via proton symport, encoded by MMSYN1_0876 or MMSYN1_0878.
- H+ [extracellular space] + L-Phenylalanine [extracellular space] => H+ [cytosol] + L-Phenylalanine [cytosol]. L phenylalanine reversible transport via proton symport, encoded by MMSYN1_0876 or MMSYN1_0878.
- H+ [extracellular space] + L-Threonine [extracellular space] => H+ [cytosol] + L-Threonine [cytosol]. L threonine reversible transport via proton symport, encoded by MMSYN1_0876 or MMSYN1_0878.
- H+ [extracellular space] + L-Tryptophan [extracellular space] => H+ [cytosol] + L-Tryptophan [cytosol]. L tryptophan reversible transport via proton symport, encoded by MMSYN1_0876 or MMSYN1_0878.
- H+ [extracellular space] + L-Tyrosine [extracellular space] => H+ [cytosol] + L-Tyrosine [cytosol]. L tyrosine reversible transport via proton symport, encoded by MMSYN1_0876 or MMSYN1_0878.
- H+ [extracellular space] + L-Valine [extracellular space] => H+ [cytosol] + L-Valine [cytosol]. L valine reversible transport via proton symport, encoded by MMSYN1_0876 or MMSYN1_0878.
- H+ [extracellular space] + L-Serine [extracellular space] => H+ [cytosol] + L-Serine [cytosol]. L serine reversible transport via proton symport, encoded by MMSYN1_0876 or MMSYN1_0878.
- NH3 [extracellular space] <=> NH3 [cytosol]. NH3t, no gene assigned.